Organism: Helianthus annuus
Source: MapMan bin assignment (PLAZA 5.0)

Genes assigned to this bin (4):
HanXRQChr08g0227541, HanXRQChr05g0138041, HanXRQChr10g0317851, HanXRQChr12g0355461

MapMan bin: Cell wall organisation > cell wall hydroxycinnamic acids > hydroxycinnamaldehyde dehydrogenase
Identifier: 21.5.1
Parent bin: Cell wall organisation > cell wall hydroxycinnamic acids
